Carbohydrate-active enzymes of one genome, by CAZy family (JGI protein ids).
Glycoside Hydrolases (GH) in 220 proteins; GlycosylTransferases (GT) in 94 proteins; Polysaccharide Lyases (PL) in 3 proteins; Carbohydrate Esterases (CE) in 34 proteins; Auxiliary Activitys (AA) in 92 proteins; Carbohydrate-Binding Modules (CBM) in 77 proteins

GH1 (1): 341813
GH2 (7): 294067; 309339; 355342; 425330; 392825; 281088; 352558
GH3 (11): 299101; 367949; 426255; 393495; 383725; 408628; 425141; 427115; 389838; 429774; 353515
GH5 (7): 251999; 409025; 256978; 370964; 16760; 392626; 391684
GH6 (3): 342257; 366062; 426404
GH7 (6): 69298; 316573; 8276; 142187; 416737; 384597
GH7+CBM1 (1): 80459
GH10 (4): 327522; 78718; 254138; 297834
GH10+CBM1 (1): 432777
GH11 (6): 263449; 264527; 427655; 269157; 16416; 429225
GH11+CBM1 (1): 409471
GH12 (2): 412357; 149868
GH12+GT2 (1): 389826
GH13 (7): 18331; 264289; 282568; 394220; 387050; 35846; 281581
GH13+GH133 (1): 39532
GH13+GT5 (3): 35804; 358653; 134269
GH15 (1): 5812
GH15+CBM20 (1): 75176
GH16 (14): 387646; 417267; 243368; 356221; 405779; 414098; 27512; 416515; 381914; 306324; 342965; 269125; 351375; 393437
GH16+CBM1 (1): 423521
GH17 (5): 387580; 256919; 137986; 408471; 263009
GH18 (7): 395810; 27950; 331890; 329154; 45850; 352758; 390550
GH18+CBM1 (1): 272520
GH20 (1): 368915
GH25 (1): 426514
GH27 (2): 349855; 410256
GH28 (1): 337487
GH30 (3): 399905; 46893; 391586
GH31 (4): 259284; 68419; 395059; 279359
GH36 (1): 311070
GH37 (2): 416086; 154483
GH38 (1): 355084
GH43 (5): 70217; 397239; 354541; 426370; 299822
GH43+CBM35 (1): 311697
GH43+CBM42 (1): 182394
GH43+CBM6 (2): 309370; 368714
GH43+CBM91 (3): 269900; 393714; 434639
GH45 (4): 437894; 5298; 433969; 385350
GH45+CBM1 (1): 291157
GH47 (9): 260940; 416242; 388055; 252657; 260072; 16702; 135257; 5362; 422596
GH51 (2): 285071; 45580
GH53 (1): 310278
GH55 (9): 383069; 368071; 254431; 305926; 290160; 386815; 394600; 277709; 302338
GH62 (2): 101339; 421124
GH62+CBM1 (1): 262474
GH63 (2): 425958; 341149
GH64 (1): 292972
GH67 (1): 358006
GH71 (3): 414091; 362064; 391547
GH72 (4): 23457; 337440; 393256; 109805
GH72+CBM43 (1): 273987
GH74+CBM1 (1): 256722
GH75 (1): 344058
GH76 (10): 267972; 304587; 153205; 428834; 262623; 424444; 31352; 33521; 387841; 356748
GH81 (1): 247373
GH92 (2): 252958; 167512
GH93 (3): 77371; 415375; 47637
GH94 (1): 46230
GH95 (2): 379384; 35136
GH114 (1): 380015
GH115 (2): 426863; 273893
GH125 (4): 314802; 428257; 412153; 338505
GH128 (4): 258946; 123663; 365204; 266785
GH131 (1): 419468
GH131+CBM1 (1): 379645
GH132 (2): 247896; 262119
GH135 (2): 344747; 399743
GH141 (1): 299718
GH146 (1): 409371
GH152 (1): 356722
GH154 (1): 413530
GHnc (7): 276603; 142292; 386541; 394343; 348130; 420804; 132118
GT1 (7): 295915; 385256; 273175; 352578; 416720; 258293; 255699
GT2 (14): 386663; 345885; 263673; 253141; 145408; 359458; 6523; 384569; 288421; 306204; 332305; 428403; 351041; 419405
GT3 (1): 124376
GT4 (7): 276781; 385390; 301394; 304458; 364682; 46393; 344754
GT8 (3): 356029; 258069; 371323
GT15 (4): 346397; 92147; 381511; 296274
GT17 (1): 390352
GT20 (3): 99249; 412407; 23658
GT21 (1): 378451
GT22 (4): 344515; 393533; 425524; 425129
GT24 (1): 383200
GT31 (3): 15668; 263188; 399537
GT32 (5): 342417; 365691; 87549; 254146; 387432
GT33 (1): 270027
GT34 (2): 326044; 269296
GT35 (1): 290871
GT39 (3): 173762; 246599; 354583
GT41 (1): 130542
GT48 (1): 351989
GT50 (1): 364945
GT55 (1): 421612
GT57 (2): 286476; 299240
GT58 (1): 387892
GT59 (1): 429884
GT62 (3): 132051; 32391; 286154
GT66 (1): 365149
GT69 (3): 371384; 383170; 247715
GT76 (1): 370985
GT90 (4): 394319; 357417; 179410; 316843
GTnc (9): 356525; 363067; 308017; 344157; 299096; 149164; 62853; 251297; 344904
PL1 (2): 46685; 402815
PL4 (1): 434706
CE1 (6): 185206; 248109; 389013; 328132; 132807; 144328
CE1+CBM1 (1): 261905
CE3 (2): 258640; 314711
CE4 (3): 345145; 71947; 381417
CE5 (7): 243772; 299647; 365486; 317070; 389301; 260548; 438273
CE5+CBM1 (1): 397905
CE8 (1): 381500
CE12 (1): 264783
CE15 (2): 301311; 261658
CE16 (3): 348479; 436218; 337786
CEnc (1): 53309
CEnc+CBM1 (1): 428103
AA1 (12): 394932; 382838; 58484; 387554; 339277; 382383; 421283; 427675; 112183; 411284; 316948; 112465
AA2 (5): 22974; 390359; 251333; 9301; 252426
AA3 (12): 247297; 427619; 392602; 372852; 375037; 280865; 375472; 263147; 409993; 345850; 368192; 273689
AA5 (2): 90071; 423971
AA6 (1): 345393
AA7 (5): 305106; 396158; 345788; 285037; 378584
AA8 (7): 387414; 333448; 309377; 411741; 375697; 252861; 243162
AA8+AA3 (1): 31440
AA8+AA3+CBM1 (1): 258294
AA8+CBM50 (1): 252984
AA9 (22): 262466; 356444; 288691; 312310; 411950; 369861; 334646; 141503; 184947; 143270; 420959; 398993; 423918; 412389; 372738; 270277; 149759; 408061; 427961; 90154; 263459; 117631
AA9+CBM1 (7): 407039; 270103; 416667; 334201; 432306; 332399; 408632
AA11 (5): 290237; 392677; 417737; 268422; 426977
AA12 (5): 364318; 412689; 342463; 265992; 408715
AA13+CBM20 (1): 315616
AA16 (2): 289774; 243734
CBM1 (2): 92921; 384032
CBM18 (3): 405660; 387798; 406805
CBM18+CBM18 (1): 243621
CBM18+CBM18+CBM18 (1): 308574
CBM18+CE4 (1): 430574
CBM18+CE4+CBM18 (1): 312122
CBM18+CE4+CBM18+CBM18 (1): 394045
CBM18+GH18 (2): 409146; 309691
CBM21 (1): 333022
CBM32+AA5 (1): 384012
CBM35+GH26 (1): 182842
CBM48 (1): 265748
CBM48+GH13 (1): 390454
CBM50 (5): 353595; 251447; 401038; 431849; 426111
CBM50+CBM18 (2): 373127; 404503
CBM50+CBM18+GH18 (2): 396776; 306875
CBM50+CBM50+CBM18+GH18 (1): 423557
CBM50+CBM50+CBM50 (1): 316554
CBM50+CBM50+CBM50+CBM18+GH18 (2): 312543; 254113
CBM50+CBM50+CBM50+CBM50+CBM50+CBM50 (1): 309685
CBM52 (3): 394599; 379392; 299379
CBM63 (1): 421228
CBM87+CE18 (2): 398979; 301766
CBMnc (2): 362750; 424885

Together, these records describe Schizothecium conicum SC1-Ups v1.0 (Schcon1).